AGORA2 Eggerthella lenta C592: Terpenoid backbone biosynthesis
Organism: Eggerthella lenta C592
17 reactions and 20 genes.

1. 1-deoxy-D-xylulose 5-phosphate synthase (DXPS), EC 4.1.3.37
   Glyceraldehyde 3-phosphate + H+ + Pyruvate -> CO2 + 1-deoxy-D-xylulose 5-phosphate  (cytosol)
   Genes: Eggerthella_lenta_C592.CDS.769_CDS or Eggerthella_lenta_C592.CDS.769
   MetaNetX MNXR55306

2. 1-deoxy-D-xylulose reductoisomerase, reversible (DXPRIr), EC 1.1.1.267
   1-deoxy-D-xylulose 5-phosphate + H+ + NADPH <-> 2-C-methyl-D-erythritol 4-phosphate + NADP+  (cytosol)
   Genes: Eggerthella_lenta_C592.CDS.840_CDS or Eggerthella_lenta_C592.CDS.840
   MetaNetX MNXR1818

3. 2-C-methyl-D-erythritol 4-phosphate cytidylyltransferase (MEPCT), EC 2.7.7.60
   2-C-methyl-D-erythritol 4-phosphate + CTP + H+ -> 4-(cytidine 5-diphospho)-2-C-methyl-D-erythritol + Diphosphate  (cytosol)
   Genes: Eggerthella_lenta_C592.CDS.1029_CDS or Eggerthella_lenta_C592.CDS.1029
   MetaNetX MNXR69431

4. 4-(cytidine 5-diphospho)-2-C-methyl-D-erythritol kinase (CDPMEK), EC 2.7.1.148
   4-(cytidine 5-diphospho)-2-C-methyl-D-erythritol + ATP -> 2-phospho-4-(cytidine 5-diphospho)-2-C-methyl-D-erythritol + ADP + H+  (cytosol)
   Genes: Eggerthella_lenta_C592.CDS.16 or Eggerthella_lenta_C592.CDS.16_CDS
   MetaNetX MNXR1102

5. 2-C-methyl-D-erythritol 2,4-cyclodiphosphate synthase (MECDPS), EC 4.6.1.12
   2-phospho-4-(cytidine 5-diphospho)-2-C-methyl-D-erythritol -> 2-C-methyl-D-erythritol 2,4-cyclodiphosphate + CMP  (cytosol)
   Genes: Eggerthella_lenta_C592.CDS.1030_CDS or Eggerthella_lenta_C592.CDS.1030
   MetaNetX MNXR3474

6. 2C-methyl-D-erythritol 2,4 cyclodiphosphate dehydratase (MECDPDH2), EC 1.17.7.1
   2-C-methyl-D-erythritol 2,4-cyclodiphosphate + NADH -> 1-hydroxy-2-methyl-2-(E)-butenyl 4-diphosphate + H2O + NAD+  (cytosol)
   Genes: Eggerthella_lenta_C592.CDS.845 or Eggerthella_lenta_C592.CDS.845_CDS
   MetaNetX MNXR55700

7. 1-hydroxy-2-methyl-2-(E)-butenyl 4-diphosphate reductase (dmpp) (DMPPS), EC 1.17.1.2
   1-hydroxy-2-methyl-2-(E)-butenyl 4-diphosphate + H+ + NADH -> Dimethylallyl diphosphate + H2O + NAD+  (cytosol)
   Genes: Eggerthella_lenta_C592.CDS.1924_CDS or Eggerthella_lenta_C592.CDS.1924
   MetaNetX MNXR68731

8. 4-hydroxy-3-methylbut-2-enyl diphosphate reductase (NADP), reversible (DMPPS2r), EC 1.17.1.2
   1-hydroxy-2-methyl-2-(E)-butenyl 4-diphosphate + H+ + NADPH <-> Dimethylallyl diphosphate + H2O + NADP+  (cytosol)
   Genes: Eggerthella_lenta_C592.CDS.1924 or Eggerthella_lenta_C592.CDS.1924_CDS
   MetaNetX MNXR71767

9. dimethylallyl-diphosphate:leachianone-G 2-dimethylallyltransferase (LCNGDMAT)
   Dimethylallyl diphosphate + Leachianone G <-> Diphosphate + Sophoraflavanone G  (cytosol)
   Genes: Eggerthella_lenta_C592.CDS.1670_CDS or Eggerthella_lenta_C592.CDS.1670

10. dimethylallyl-diphosphate:naringenin 8-dimethylallyltransferase (NGNDMAT)
   Dimethylallyl diphosphate + Naringenin <-> Flavaprenin + Diphosphate  (cytosol)
   Genes: Eggerthella_lenta_C592.CDS.1691 or Eggerthella_lenta_C592.CDS.1691_CDS

11. 1-hydroxy-2-methyl-2-(E)-butenyl 4-diphosphate reductase (ipdp) (IPDPS), EC 1.17.1.2
   1-hydroxy-2-methyl-2-(E)-butenyl 4-diphosphate + H+ + NADH -> H2O + Isopentenyl diphosphate + NAD+  (cytosol)
   Genes: Eggerthella_lenta_C592.CDS.1924 or Eggerthella_lenta_C592.CDS.1924_CDS
   MetaNetX MNXR55660

12. geranylgeranyltranstransferase (GGTT), EC 2.5.1.81
   2-trans,6-trans,10-trans-geranylgeranyl diphosphate(3-) + Isopentenyl diphosphate -> all-trans-Pentaprenyl diphosphate + Diphosphate  (cytosol)
   Genes: Eggerthella_lenta_C592.CDS.940_CDS or Eggerthella_lenta_C592.CDS.940
   MetaNetX MNXR71442

13. trans-pentaprenyltranstransferase (PPTT), EC 2.5.1.90
   Isopentenyl diphosphate + all-trans-Pentaprenyl diphosphate -> all-trans-Hexaprenyl diphosphate + Diphosphate  (cytosol)
   Genes: Eggerthella_lenta_C592.CDS.940_CDS or Eggerthella_lenta_C592.CDS.940
   MetaNetX MNXR74519

14. trans-hexaprenyltranstransferase (HEXTT), EC 2.5.1.30
   all-trans-Hexaprenyl diphosphate + Isopentenyl diphosphate -> all-trans-Heptaprenyl diphosphate + Diphosphate  (cytosol)
   Genes: (Eggerthella_lenta_C592.CDS.940 or Eggerthella_lenta_C592.CDS.940_CDS) and unknown gene
   MetaNetX MNXR69238

15. all-trans-Heptaprenyltransferase (HETT), EC 2.5.1.90
   all-trans-Heptaprenyl diphosphate + Isopentenyl diphosphate -> all-trans-Octaprenyl diphosphate + Diphosphate  (cytosol)
   MetaNetX MNXR74518

16. prenyl transferase (PREN), EC 2.5.1.30
   Farnesyl diphosphate + 4 Isopentenyl diphosphate -> all-trans-Heptaprenyl diphosphate + 4 Diphosphate  (cytosol)

17. isopentenyl-diphosphateNAD(P)+ oxidoreductase (IPDPS2), EC 1.17.1.2
   1-hydroxy-2-methyl-2-(E)-butenyl 4-diphosphate + H+ + NADPH -> H2O + Isopentenyl diphosphate + NADP+  (cytosol)
   Genes: Eggerthella_lenta_C592.CDS.1924_CDS or Eggerthella_lenta_C592.CDS.1924
   MetaNetX MNXR57060

Genes: Eggerthella_lenta_C592.CDS.16, Eggerthella_lenta_C592.CDS.16_CDS, Eggerthella_lenta_C592.CDS.1924_CDS, Eggerthella_lenta_C592.CDS.1924, Eggerthella_lenta_C592.CDS.840_CDS, Eggerthella_lenta_C592.CDS.840, Eggerthella_lenta_C592.CDS.769_CDS, Eggerthella_lenta_C592.CDS.769, Eggerthella_lenta_C592.CDS.940_CDS, Eggerthella_lenta_C592.CDS.940, Eggerthella_lenta_C592.CDS.1670_CDS, Eggerthella_lenta_C592.CDS.1670, Eggerthella_lenta_C592.CDS.845, Eggerthella_lenta_C592.CDS.845_CDS, Eggerthella_lenta_C592.CDS.1030_CDS, Eggerthella_lenta_C592.CDS.1030, Eggerthella_lenta_C592.CDS.1029_CDS, Eggerthella_lenta_C592.CDS.1029, Eggerthella_lenta_C592.CDS.1691, Eggerthella_lenta_C592.CDS.1691_CDS